EMBL GEMs Methylosarcina fibrata AML C10: Lipids
Organism: Methylosarcina fibrata AML C10
3 reactions and 1 gene.
The model file names no subsystems; reactions are grouped by the subsystem or pathway that their identifiers have in BiGG, VMH, KEGG or MetaCyc, so a group may be only a fragment of its pathway.

1. Acetyl CoA C acyltransferase  decanoyl CoA (ACACT5r_1), EC 2.3.1.16
   Acetyl-CoA + Decanoyl CoA ⇌ 3-Oxododecanoyl-CoA + CoA  (cytosol)
   Genes: WP_020565870.1

2. Acyl CoA dehydrogenase  2 methylbutnoyl CoA (ACOAD20), EC 1.3.99.2
   O2 + 2 2-Methylbutanoyl-CoA → 2 H2O + 2 Trans-2-Methylbut-2-enoyl-CoA  (cytosol)

3. Acyl CoA dehydrogenase  decanoyl CoA (ACOAD4_1), EC 1.1.1, 1.3.99.3
   NAD+ + Decanoyl CoA ⇌ Trans-Dec-2-enoyl-CoA + H+ + NADH  (cytosol)